Organism: Lactuca sativa
Source: MapMan bin assignment (PLAZA 5.0)

Genes assigned to this bin (3):
- Lsat_1_v5_gn_1_20160
- Lsat_1_v5_gn_2_117301
- Lsat_1_v5_gn_0_36860

MapMan bin: Cellular respiration > tricarboxylic acid cycle > succinate dehydrogenase complex > components > component SDH5
Identifier: 2.3.6.1.5
Parent bin: Cellular respiration > tricarboxylic acid cycle > succinate dehydrogenase complex > components
